Terpenoid backbone biosynthesis in Methanococcoides burtonii DSM 6242
Subsystem of KBase model GCF_000013725.1, a genome-scale metabolic model of Methanococcoides burtonii DSM 6242. It holds 10 reactions and 4 genes.
The model file names no subsystems; reactions are grouped by the subsystem or pathway that their identifiers have in BiGG, VMH, KEGG or MetaCyc, so a group may be only a fragment of its pathway.

- 2 NADPH + 2 H+ + HMG-CoA -> 2 NADP + CoA + Mevalonic acid in the cytosol. (R)-Mevalonate:NADP+ oxidoreductase (CoA acylating) (EC 1.1.1.34), no gene assigned.
- ATP + Mevalonic acid <-> ADP + H+ + 5-phosphomevalonate in the cytosol. ATP:(R)-mevalonate 5-phosphotransferase (EC 2.7.1.36), encoded by MBUR_RS12435.
- ATP + H+ + 5-phosphomevalonate -> ADP + 5-diphosphomevalonate in the cytosol. ATP:(R)-5-phosphomevalonate phosphotransferase (EC 2.7.4.2), no gene assigned.
- ATP + 5-diphosphomevalonate -> ADP + Phosphate + CO2 + Isopentenyldiphosphate in the cytosol. ATP:(R)-5-diphosphomevalonate carboxy-lyase (adding ATP; isopentenyl-diphosphate-forming) (EC 4.1.1.33), no gene assigned.
- Isopentenyldiphosphate + Farnesyldiphosphate -> PPi + H+ + Geranylgeranyl diphosphate in the cytosol. trans,trans-Farnesyl-diphosphate:isopentenyl-diphosphate farnesyltranstransferase (EC 2.5.1.29), encoded by MBUR_RS12455.
- Isopentenyldiphosphate <-> DMAPP in the cytosol. Isopentenyl-diphosphate delta3-delta2-isomerase (EC 5.3.3.2), encoded by fni.
- Isopentenyldiphosphate + DMAPP -> PPi + H+ + Geranyldiphosphate in the cytosol. Dimethylallyl-diphosphate:isopentenyl-diphosphate (EC 2.5.1.1), encoded by MBUR_RS12455.
- Isopentenyldiphosphate + Geranyldiphosphate -> PPi + H+ + Farnesyldiphosphate in the cytosol. Geranyl-diphosphate:isopentenyl-diphosphate geranyltrans-transferase (EC 2.5.1.10), encoded by MBUR_RS12455.
- 8 Isopentenyldiphosphate + Farnesyldiphosphate <-> 8 PPi + 8 H+ + Bactoprenyl diphosphate in the cytosol. Undecaprenyl diphosphate synthase (EC 2.5.1.31), encoded by MBUR_RS13090.
- 3 Isopentenyldiphosphate + Farnesyldiphosphate -> 3 PPi + 3 H+ + all-trans-Hexaprenyl diphosphate in the cytosol. (2E,6E)-farnesyl-diphosphate:isopentenyl-diphosphate farnesyltranstransferase (adding 3 isopentenyl units) (EC 2.5.1.83), no gene assigned.